Gluconeogenesis in Microbacterium telephonicum

Class: Carbohydrate biosynthesis. Proteins placed by automatic annotation (unreviewed entries).

Member: phosphoenolpyruvate carboxykinase (GTP) (EC 4.1.1.32). Genes: pckG (C7474_2424, A0A498BZZ2)
  oxaloacetate + GTP = phosphoenolpyruvate + GDP + CO2 [RHEA:10388]
Member: fructose-bisphosphatase (EC 3.1.3.11). Genes: C7474_1163 (A0A498C034)
  beta-D-fructose 1,6-bisphosphate + H2O = beta-D-fructose 6-phosphate + phosphate [RHEA:11064]
Member: pyruvate, water dikinase (EC 2.7.9.2). Genes: C7474_0577 (A0A498CA81)
  pyruvate + ATP + H2O = phosphoenolpyruvate + AMP + phosphate + 2 H(+) [RHEA:11364]
Member: glucose-6-phosphate isomerase (EC 5.3.1.9). Genes: pgi (C7474_0730, A0A498CAQ5)
  alpha-D-glucose 6-phosphate = beta-D-fructose 6-phosphate [RHEA:11816]
Member: triose-phosphate isomerase (EC 5.3.1.1). Genes: tpiA (C7474_1765, A0A498C216)
  D-glyceraldehyde 3-phosphate = dihydroxyacetone phosphate [RHEA:18585]
Member: pyruvate carboxylase (EC 6.4.1.1). Genes: C7474_1837 (A0A498C5M5)
  hydrogencarbonate + pyruvate + ATP = oxaloacetate + ADP + phosphate + H(+) [RHEA:20844]
